Organism: Rhodoferax aquaticus. Proteins placed by automatic annotation (unreviewed entries).

Sub-pathway: protoheme from protoporphyrin-IX
Step 1 of 1: protoporphyrin ferrochelatase (EC 4.98.1.1); coproporphyrin ferrochelatase (EC 4.99.1.9). Genes: hemH (EXZ61_07435, A0A515EMX6)
  heme b + 2 H(+) = protoporphyrin IX + Fe(2+) [RHEA:22584]
  Fe-coproporphyrin III + 2 H(+) = coproporphyrin III + Fe(2+) [RHEA:49572]

Pathway: protoheme biosynthesis (porphyrin-containing compound metabolism) in Rhodoferax aquaticus.
